Organism: Mus musculus (translated from human by orthology)

Regulation collected from pathway and interaction resources:
Phosphorylation at Ser301 by Prkaca [PhosphoSite]

Target: Smtnl1
Identifier: Q99LM3
Protein name: Smoothelin-like protein 1